MapMan bin: Cell cycle organisation > cell cycle control > regulation > regulatory helicase (RTEL)
Species: Actinidia chinensis
Database: MapMan bin assignment (PLAZA 5.0)
Identifier: 13.1.2.6
Parent bin: Cell cycle organisation > cell cycle control > regulation

Genes assigned to this bin (1):
- Actinidia08978
